LPS core biosynthesis in Photorhabdus khanii NC19

Class: Bacterial outer membrane biogenesis. Proteins placed by automatic annotation (unreviewed entries).

Member: ADP-glyceromanno-heptose 6-epimerase (EC 5.1.3.20). Genes: hldD (PTE_01972, W3V9Z6)
  ADP-D-glycero-beta-D-manno-heptose = ADP-L-glycero-beta-D-manno-heptose [RHEA:17577]
Member: D-glycero-beta-D-manno-heptose 1-phosphate adenylyltransferase (EC 2.7.7.70); D-glycero-beta-D-manno-heptose-7-phosphate kinase (EC 2.7.1.167). Genes: hldE (PTE_00157, W3VD45)
  D-glycero-beta-D-manno-heptose 1-phosphate + ATP + H(+) = ADP-D-glycero-beta-D-manno-heptose + diphosphate [RHEA:27465]
  D-glycero-beta-D-manno-heptose 7-phosphate + ATP = D-glycero-beta-D-manno-heptose 1,7-bisphosphate + ADP + H(+) [RHEA:27473]
Member: lipid IVA 3-deoxy-D-manno-octulosonic acid transferase (EC 2.4.99.12); (Kdo)-lipid IVA 3-deoxy-D-manno-octulosonic acid transferase (EC 2.4.99.13). Genes: PTE_01963 (W3V9Q2)
  lipid IVA (E. coli) + CMP-3-deoxy-beta-D-manno-octulosonate = alpha-Kdo-(2->6)-lipid IVA (E. coli) + CMP + H(+) [RHEA:28066]
  alpha-Kdo-(2->6)-lipid IVA (E. coli) + CMP-3-deoxy-beta-D-manno-octulosonate = alpha-Kdo-(2->4)-alpha-Kdo-(2->6)-lipid IVA (E. coli) + CMP + H(+) [RHEA:28062]
